A KEGG organism pathway
Organism: Orbus sturtevantii (Prokaryotes > Bacteria > other Gammaproteobacteria > Orbus)
Derived from the reference map by orthology, which does not show that the pathway is active here.
Only part of this genome's gene assignments is listed here.

Genes
- icd (RHO12_00005): isocitrate dehydrogenase [K00031; EC 1.1.1.42]
- nudC (RHO12_06215): NAD+ diphosphatase [K03426; EC 3.6.1.22]

This pathway is Peroxisome - Orbus sturtevantii.
KEGG pathway osv04146
Class: Cellular Processes > Transport and catabolism

Peroxisomes are essential organelles that play a key role in redox signalling and lipid homeostasis. They contribute to many crucial metabolic processes such as fatty acid oxidation, biosynthesis of ether lipids and free radical detoxification. The biogenesis of peroxisomes starts with the early peroxins PEX3, PEX16 and PEX19 and proceeds via several steps. The import of membrane proteins into peroxisomes needs PEX19 for recognition, targeting and insertion via docking at PEX3. Matrix proteins in the cytosol are recognized by peroxisomal targeting signals (PTS) and transported to the docking complex at the peroxisomal membrane. Peroxisomes' deficiencies lead to severe and often fatal inherited peroxisomal disorders (PD). PDs are usually classified in two groups. The first group is disorders of peroxisome biogenesis which include Zellweger syndrome, and the second group is single peroxisomal enzyme deficiencies.
